Fatty acid biosynthesis in Paraliobacillus ryukyuensis

Class: Lipid metabolism. Proteins placed by automatic annotation (unreviewed entries).

Member: beta-ketoacyl-[acyl-carrier-protein] synthase III (EC 2.3.1.180); branched-chain beta-ketoacyl-[acyl-carrier-protein] synthase (EC 2.3.1.300). Genes: fabH (DES48_10551, A0A366E734)
  malonyl-[ACP] + acetyl-CoA + H(+) = 3-oxobutanoyl-[ACP] + CO2 + CoA [RHEA:12080]
  2-methylpropanoyl-CoA + malonyl-[ACP] + H(+) = 4-methyl-3-oxopentanoyl-[ACP] + CO2 + CoA [RHEA:42268]
  butanoyl-CoA + malonyl-[ACP] + H(+) = 3-oxohexanoyl-[ACP] + CO2 + CoA [RHEA:42248]
  3-methylbutanoyl-CoA + malonyl-[ACP] + H(+) = 5-methyl-3-oxohexanoyl-[ACP] + CO2 + CoA [RHEA:42272]
  hexanoyl-CoA + malonyl-[ACP] + H(+) = 3-oxooctanoyl-[ACP] + CO2 + CoA [RHEA:42256]
  propanoyl-CoA + malonyl-[ACP] + H(+) = 3-oxopentanoyl-[ACP] + CO2 + CoA [RHEA:42244]
  (2S)-2-methylbutanoyl-CoA + malonyl-[ACP] + H(+) = (4S)-4-methyl-3-oxohexanoyl-[ACP] + CO2 + CoA [RHEA:42276]
  pentanoyl-CoA + malonyl-[ACP] + H(+) = 3-oxoheptanoyl-[ACP] + CO2 + CoA [RHEA:42252]
  heptanoyl-CoA + malonyl-[ACP] + H(+) = 3-oxononanoyl-[ACP] + CO2 + CoA [RHEA:42260]
Member: 3-oxoacyl-[acyl-carrier-protein] reductase (EC 1.1.1.100). Genes: DES48_101575 (A0A366EH98)
  a (3R)-hydroxyacyl-[ACP] + NADP(+) = a 3-oxoacyl-[ACP] + NADPH + H(+) [RHEA:17397]
Member: beta-ketoacyl-[acyl-carrier-protein] synthase I (EC 2.3.1.41); beta-ketoacyl-[acyl-carrier-protein] synthase II (EC 2.3.1.179). Genes: DES48_10550 (A0A366E756)
  a fatty acyl-[ACP] + malonyl-[ACP] + H(+) = a 3-oxoacyl-[ACP] + holo-[ACP] + CO2 [RHEA:22836]
  (9Z)-hexadecenoyl-[ACP] + malonyl-[ACP] + H(+) = 3-oxo-(11Z)-octadecenoyl-[ACP] + holo-[ACP] + CO2 [RHEA:55040]
Other members. Genes: DES48_101169 (A0A366EGA3), acpP (DES48_101574, A0A366EJD3)
